A KEGG organism pathway
Organism: Mycobacteroides saopaulense (Prokaryotes > Bacteria > Actinomycetota > Mycobacteroides)
Genes are placed on KEGG's reference pathway by orthology. The organism may not use every step.

[Genes]
* MYCSP_16240: ATP-dependent DNA helicase [K03657; EC 5.6.2.4]
* MYCSP_04560: ATP-dependent DNA helicase PcrA [K03657; EC 5.6.2.4]
* MYCSP_16260: ATP-dependent DNA helicase [K03657; EC 5.6.2.4]
* MYCSP_05500: exodeoxyribonuclease VII large subunit [K03601; EC 3.1.11.6]
* MYCSP_05495: exodeoxyribonuclease VII small subunit [K03602; EC 3.1.11.6]
* MYCSP_22390: single-stranded DNA-binding protein [K03111]
* MYCSP_07035: hypothetical protein [K03111]
* MYCSP_11995: DNA polymerase III subunit alpha [K02337; EC 2.7.7.7]
* MYCSP_00010: DNA polymerase III subunit beta [K02338; EC 2.7.7.7]
* MYCSP_01330: DNA polymerase III subunit gamma/tau [K02343; EC 2.7.7.7]
* MYCSP_07400: hypothetical protein [K02340; EC 2.7.7.7]
* MYCSP_02040: DNA polymerase III subunit delta' [K02341; EC 2.7.7.7]
* MYCSP_01420: DNA polymerase III subunit epsilon [K02342; EC 2.7.7.7]
* MYCSP_08640: hypothetical protein [K02342; EC 2.7.7.7]
* MYCSP_15265: NAD-dependent DNA ligase LigA [K01972; EC 6.5.1.2]

Name of this pathway: Mismatch repair - Mycobacteroides saopaulense
KEGG pathway msao03430
Class: Genetic Information Processing > Replication and repair

DNA mismatch repair (MMR) is a highly conserved biological pathway that plays a key role in maintaining genomic stability. MMR corrects DNA mismatches generated during DNA replication, thereby preventing mutations from becoming permanent in dividing cells. MMR also suppresses homologous recombination and was recently shown to play a role in DNA damage signaling. Defects in MMR are associated with genome-wide instability, predisposition to certain types of cancer including HNPCC, resistance to certain chemotherapeutic agents, and abnormalities in meiosis and sterility in mammalian systems. The Escherichia coli MMR pathway has been extensively studied and is well characterized. In E. coli, the mismatch-activated MutS-MutL-ATP complex licenses MutH to incise the nearest unmethylated GATC sequence. UvrD and an exonuclease generate a gap. This gap is filled by pol III and DNA ligase. The GATC sites are then methylated by Dam. Several human MMR proteins have been identified based on their homology to E. coli MMR proteins. These include human homologs of MutS and MutL. Although E. coli MutS and MutL proteins are homodimers, human MutS and MutL homologs are heterodimers. The role of hemimethylated dGATC sites as a signal for strand discrimination is not conserved from E. coli to human. Human MMR is presumed to be nick-directed in vivo, and is thought to discriminate daughter and template strands using a strand-specific nick.
